# Citrate cycle (TCA cycle) - Tepidiforma flava
KEGG pathway tfla00020
Organism: Tepidiforma flava (Prokaryotes > Bacteria > Chloroflexota > Tepidiforma)
The steps and any description are KEGG's general ones. This genome's genes are matched to them by orthology.
Class: Metabolism > Carbohydrate metabolism

[Citrate cycle, second carbon oxidation, 2-oxoglutarate => oxaloacetate (module M00011, complete in this genome)]
(1) 2-Oxoglutarate + Enzyme N6-(lipoyl)lysine => [Dihydrolipoyllysine-residue succinyltransferase] S-succinyldihydrolipoyllysine. Reaction R00621 then R03316 or R01700. No gene is listed for this step.
(2) [Dihydrolipoyllysine-residue succinyltransferase] S-succinyldihydrolipoyllysine <=> Succinyl-CoA + Enzyme N6-(dihydrolipoyl)lysine. Reaction R02570. No gene is listed for this step.
(3) Enzyme N6-(dihydrolipoyl)lysine <=> Enzyme N6-(lipoyl)lysine. Enzyme N6-(dihydrolipoyl)lysine + NAD+ <=> Enzyme N6-(lipoyl)lysine + NADH + H+ (R07618, EC 1.8.1.4). Catalysed by dihydrolipoyl dehydrogenase: lpdA (O0235_01230).
* Alternative to steps 1-2: 2-Oxoglutarate <=> Succinyl-CoA. 2 Reduced ferredoxin + Succinyl-CoA + CO2 + 2 H+ <=> 2 Oxidized ferredoxin + 2-Oxoglutarate + CoA (R01197, EC 1.2.7.11, 1.2.7.3). Catalysed by 2-oxoglutarate/2-oxoacid ferredoxin oxidoreductase subunit alpha: O0235_12830; 2-oxoglutarate/2-oxoacid ferredoxin oxidoreductase subunit beta: O0235_12835.
(4) Succinyl-CoA <=> Succinate. ATP + Succinate + CoA <=> ADP + Orthophosphate + Succinyl-CoA (R00405, EC 6.2.1.5). Catalysed by succinyl-CoA synthetase alpha subunit: sucD (O0235_12300); succinyl-CoA synthetase beta subunit: sucC (O0235_14235).
(5) Succinate <=> Fumarate. Quinone + Succinate <=> Hydroquinone + Fumarate (R02164, EC 1.3.5.1). Catalysed by succinate dehydrogenase flavoprotein subunit: sdhA (O0235_02155); succinate dehydrogenase iron-sulfur subunit: O0235_02160; succinate dehydrogenase cytochrome b subunit: O0235_02145.
(6) Fumarate <=> (S)-Malate. (S)-Malate <=> Fumarate + H2O (R01082, EC 4.2.1.2). Catalysed by fumarate hydratase subunit alpha: O0235_14750; fumarate hydratase subunit beta: O0235_14765; fumarate hydratase, class II: O0235_14430.
(7) (S)-Malate <=> Oxaloacetate. (S)-Malate + NAD+ <=> Oxaloacetate + NADH + H+ (R00342, EC 1.1.1.37). Catalysed by malate dehydrogenase: O0235_02290.

[Citrate cycle (TCA cycle, Krebs cycle) (module M00009, partly present)]
(1) Acetyl-CoA + Oxaloacetate <=> Citrate. Reaction R00351. No gene is listed for this step.
(2) Citrate <=> Isocitrate. Citrate <=> cis-Aconitate + H2O (R01325, EC 4.2.1.3). Catalysed by aconitate hydratase: acnA (O0235_13510). Then: Isocitrate <=> cis-Aconitate + H2O (R01900, EC 4.2.1.3). Catalysed by aconitate hydratase: acnA. Alternatively: Citrate <=> Isocitrate (R01324, EC 4.2.1.3). Catalysed by aconitate hydratase: acnA.
(3) Isocitrate => 2-Oxoglutarate. Isocitrate + NADP+ <=> Oxalosuccinate + NADPH + H+ (R01899, EC 1.1.1.42). Catalysed by isocitrate dehydrogenase: O0235_04560, O0235_13505. Then: Oxalosuccinate <=> 2-Oxoglutarate + CO2 (R00268, EC 1.1.1.42). Catalysed by isocitrate dehydrogenase: O0235_04560, O0235_13505. Alternatively: Isocitrate + NADP+ <=> 2-Oxoglutarate + CO2 + NADPH + H+ (R00267, EC 1.1.1.42). Catalysed by isocitrate dehydrogenase: O0235_04560, O0235_13505. Alternatively: Isocitrate + NAD+ <=> 2-Oxoglutarate + CO2 + NADH + H+ (R00709, EC 1.1.1.41). Catalysed by isocitrate dehydrogenase (NAD+): O0235_04840.
(4) 2-Oxoglutarate + Enzyme N6-(lipoyl)lysine => [Dihydrolipoyllysine-residue succinyltransferase] S-succinyldihydrolipoyllysine. Reaction R00621 then R03316 or R01700. No gene is listed for this step.
(5) [Dihydrolipoyllysine-residue succinyltransferase] S-succinyldihydrolipoyllysine <=> Succinyl-CoA + Enzyme N6-(dihydrolipoyl)lysine. Reaction R02570. No gene is listed for this step.
(6) Enzyme N6-(dihydrolipoyl)lysine <=> Enzyme N6-(lipoyl)lysine. Reaction R07618 (lpdA), as in step 3 of module M00011.
* Alternative to steps 4-5: 2-Oxoglutarate <=> Succinyl-CoA. Reaction R01197 (O0235_12830, O0235_12835), as in the alternative to steps 1-2 of module M00011.
(7) Succinyl-CoA <=> Succinate. Reaction R00405 (sucD, sucC), as in step 4 of module M00011.
(8) Succinate <=> Fumarate. Reaction R02164 (sdhA, O0235_02160, O0235_02145), as in step 5 of module M00011.
(9) Fumarate <=> (S)-Malate. Reaction R01082 (O0235_14750, O0235_14765, O0235_14430), as in step 6 of module M00011.
(10) (S)-Malate <=> Oxaloacetate. Reaction R00342 (O0235_02290), as in step 7 of module M00011.

[Further reactions]
* Pyruvate <=> Acetyl-CoA. 2 Reduced ferredoxin + Acetyl-CoA + CO2 + 2 H+ <=> 2 Oxidized ferredoxin + Pyruvate + CoA (R01196, EC 1.2.7.11). Catalysed by 2-oxoglutarate/2-oxoacid ferredoxin oxidoreductase subunit alpha: O0235_12830; 2-oxoglutarate/2-oxoacid ferredoxin oxidoreductase subunit beta: O0235_12835.
* Pyruvate + Thiamin diphosphate => 2-(alpha-Hydroxyethyl)thiamine diphosphate. Pyruvate + Thiamin diphosphate <=> 2-(alpha-Hydroxyethyl)thiamine diphosphate + CO2 (R00014, EC 1.2.4.1). Catalysed by pyruvate dehydrogenase E1 component subunit beta: O0235_01250.
* 2-(alpha-Hydroxyethyl)thiamine diphosphate + Enzyme N6-(lipoyl)lysine <=> [Dihydrolipoyllysine-residue acetyltransferase] S-acetyldihydrolipoyllysine + Thiamin diphosphate (R03270, EC 1.2.4.1). Catalysed by pyruvate dehydrogenase E1 component subunit beta: O0235_01250.
* [Dihydrolipoyllysine-residue acetyltransferase] S-acetyldihydrolipoyllysine <=> Acetyl-CoA + Enzyme N6-(dihydrolipoyl)lysine. Acetyl-CoA + Enzyme N6-(dihydrolipoyl)lysine <=> CoA + [Dihydrolipoyllysine-residue acetyltransferase] S-acetyldihydrolipoyllysine (R02569, EC 2.3.1.12). Catalysed by pyruvate dehydrogenase E2 component (dihydrolipoyllysine-residue acetyltransferase): O0235_01255, O0235_05950.
* Oxaloacetate => Phosphoenolpyruvate. ATP + Oxaloacetate <=> ADP + Phosphoenolpyruvate + CO2 (R00341, EC 4.1.1.49). Catalysed by phosphoenolpyruvate carboxykinase (ATP): pckA (O0235_11065).

[Modules complete in this genome]
* Citrate cycle, second carbon oxidation, 2-oxoglutarate => oxaloacetate (M00011)
